Organism: Zea mays
Source: MapMan bin assignment (PLAZA 5.0)

Ubc13-Uev1 conjugating E2 complex (9):
LOC100192908 LOC100272466 LOC100282170 LOC100283106 LOC100382057 LOC541984 LOC542600 Zm00001eb130370 Zm00001eb203340

Ligating E3 (9):
LOC100279782, LOC100283629, LOC100279516, LOC100501644, LOC100383284, LOC100281056, Zm00001eb166380, Zm00001eb102870, LOC103631276

MapMan bin: Protein homeostasis > ubiquitin-proteasome system > ubiquitin-fold protein conjugation > ubiquitin conjugation (ubiquitylation) > polyubiquitination
Identifier: 19.2.2.1.5
Parent bin: Protein homeostasis > ubiquitin-proteasome system > ubiquitin-fold protein conjugation > ubiquitin conjugation (ubiquitylation)
Child terms with annotated genes: Protein homeostasis > ubiquitin-proteasome system > ubiquitin-fold protein conjugation > ubiquitin conjugation (ubiquitylation) > polyubiquitination > Ubc13-Uev1 conjugating E2 complex (9); Protein homeostasis > ubiquitin-proteasome system > ubiquitin-fold protein conjugation > ubiquitin conjugation (ubiquitylation) > polyubiquitination > ligating E3 protein (RGLG) (9)
